Methylamine degradation in Geodermatophilus nigrescens

Class: One-carbon metabolism. Proteins placed by automatic annotation (unreviewed entries).

Other members. Genes: SAMN05444351_0990 (A0A1M5EY47)
